One subsystem of AGORA2 Enterobacter cloacae GGT036, a genome-scale metabolic model of Enterobacter cloacae GGT036, version 2.01: 6 reactions and 4 genes.

reaction | equation | compartment | EC | gene rule | PMID
L-ascorbate 6-phosphate lactonase | L-ascorbate-6-phosphate + Water -> 3-keto-L-gulonate-6-phosphate + proton | cytosol | 3.1.1.- | Enterobacter_cloacae_GGT036__.RAST.CDS.420 | -
galactarate dehydratase | D-Galactarate -> 5-Dehydro-4-deoxy-D-glucarate + Water | cytosol | 4.2.1.42 | Enterobacter_cloacae_GGT036__.RAST.CDS.3986 | -
5-dehydro-4-deoxyglucarate aldolase | 5-Dehydro-4-deoxy-D-glucarate -> 2-Hydroxy-3-oxopropanoate + Pyruvate | cytosol | 4.1.2.20 | Enterobacter_cloacae_GGT036__.RAST.CDS.3984 | -
2-dehydro-3-deoxyglucarate aldolase (EC 4.1.2.20) | 2-Hydroxy-3-oxopropanoate + Pyruvate <-> 2-Dehydro-3-deoxy-D-glucarate | cytosol | 4.1.2.20 | Enterobacter_cloacae_GGT036__.RAST.CDS.3984 | -
glucarate dehydratase | D-glucarate(2-) -> 5-Dehydro-4-deoxy-D-glucarate + Water | cytosol | 4.2.1.40 | Enterobacter_cloacae_GGT036__.RAST.CDS.3629 | -
D-glucarate hydro-lyase | D-glucarate(2-) -> 2-Dehydro-3-deoxy-D-glucarate + Water | cytosol | 4.2.1.40 | Enterobacter_cloacae_GGT036__.RAST.CDS.3629 | -

Subsystem: Ascorbate and aldarate metabolism